# Spipo4G0116000 targets

Organism: Spirodela polyrhiza
Source: PlantRegMap
Method: promoter scan with the factor's binding motif, no further support

Genes with the motif in their promoter (254):
Spipo0G0014900, Spipo0G0034400, Spipo0G0038800, Spipo0G0039000, Spipo0G0046200, Spipo0G0056300, Spipo0G0057800, Spipo0G0072000, Spipo0G0075800, Spipo0G0078900, Spipo0G0080600, Spipo0G0087000, Spipo0G0103500, Spipo0G0104900, Spipo0G0108000, Spipo0G0109300, Spipo0G0127700, Spipo0G0131800, Spipo0G0132200, Spipo0G0132300, Spipo0G0137900, Spipo0G0138100, Spipo0G0141900, Spipo0G0146600, Spipo0G0150500,
Spipo0G0153700, Spipo0G0164700, Spipo0G0178500, Spipo0G0183400, Spipo0G0186300, Spipo10G0002600, Spipo10G0003500, Spipo10G0003600, Spipo10G0004700, Spipo10G0010900, Spipo10G0012800, Spipo10G0015600, Spipo10G0028100, Spipo10G0030600, Spipo10G0035600, Spipo10G0041100, Spipo10G0042300, Spipo10G0042600, Spipo10G0049800, Spipo11G0000100, Spipo11G0000600, Spipo11G0005000, Spipo11G0019700, Spipo11G0024100, Spipo11G0032200,
Spipo11G0039900, Spipo11G0055700, Spipo11G0056400, Spipo11G0062000, Spipo12G0000100, Spipo12G0003100, Spipo12G0003900, Spipo12G0005000, Spipo12G0006900, Spipo12G0015200, Spipo12G0015400, Spipo12G0017300, Spipo12G0017400, Spipo12G0028600, Spipo12G0047700, Spipo12G0052300, Spipo12G0059600, Spipo12G0062200, Spipo12G0062300, Spipo12G0062600, Spipo12G0064100, Spipo13G0013300, Spipo13G0020600, Spipo13G0022300, Spipo13G0027600,
Spipo13G0035000, Spipo13G0037000, Spipo14G0021200, Spipo14G0029400, Spipo14G0029500, Spipo14G0035500, Spipo14G0047400, Spipo14G0049300, Spipo15G0010700, Spipo15G0014200, Spipo15G0014400, Spipo15G0021700, Spipo15G0039500, Spipo15G0039700, Spipo15G0046500, Spipo16G0016200, Spipo16G0020300, Spipo16G0026300, Spipo16G0027000, Spipo16G0028600, Spipo16G0040300, Spipo17G0008300, Spipo17G0013400, Spipo17G0019400, Spipo17G0020800,
Spipo17G0021500, Spipo17G0036700, Spipo18G0011700, Spipo18G0022700, Spipo18G0027500, Spipo18G0035800, Spipo18G0036100, Spipo19G0007100, Spipo19G0008900, Spipo19G0016700, Spipo19G0016800, Spipo19G0019500, Spipo19G0024300, Spipo19G0024400, Spipo19G0024500, Spipo19G0031300, Spipo19G0031400, Spipo1G0001200, Spipo1G0004300, Spipo1G0007700, Spipo1G0008900, Spipo1G0015000, Spipo1G0021300, Spipo1G0022500, Spipo1G0030600,
Spipo1G0049200, Spipo1G0055200, Spipo1G0056800, Spipo1G0056900, Spipo1G0062200, Spipo1G0074800, Spipo1G0075600, Spipo1G0087200, Spipo1G0094000, Spipo1G0100700, Spipo1G0101400, Spipo1G0105900, Spipo1G0107600, Spipo1G0117300, Spipo1G0122200, Spipo1G0122900, Spipo20G0007500, Spipo20G0009200, Spipo21G0001000, Spipo21G0006500, Spipo21G0023600, Spipo21G0026600, Spipo21G0034200, Spipo21G0037800, Spipo21G0043700,
Spipo22G0016600, Spipo22G0021300, Spipo22G0026900, Spipo23G0004000, Spipo23G0029600, Spipo23G0034500, Spipo23G0040000, Spipo24G0006200, Spipo24G0015100, Spipo24G0022200, Spipo24G0026900, Spipo24G0027900, Spipo25G0004900, Spipo25G0005300, Spipo25G0018000, Spipo25G0019100, Spipo26G0005300, Spipo26G0006100, Spipo26G0010100, Spipo26G0016500, Spipo26G0017400, Spipo27G0010700, Spipo28G0006500, Spipo28G0010700, Spipo28G0013900,
Spipo29G0020900, Spipo2G0004000, Spipo2G0018500, Spipo2G0059200, Spipo2G0064300, Spipo2G0107900, Spipo2G0114100, Spipo2G0121500, Spipo2G0125000, Spipo30G0003200, Spipo30G0014900, Spipo30G0016400, Spipo32G0008100, Spipo32G0011600, Spipo32G0013100, Spipo3G0027900, Spipo3G0031600, Spipo3G0051100, Spipo3G0053000, Spipo3G0054400, Spipo3G0055100, Spipo3G0055200, Spipo3G0065400, Spipo3G0066000, Spipo3G0066800,
Spipo3G0070800, Spipo3G0071800, Spipo3G0075900, Spipo3G0078500, Spipo4G0023700, Spipo4G0031700, Spipo4G0034400, Spipo4G0047500, Spipo4G0048800, Spipo4G0074900, Spipo4G0079600, Spipo4G0114400, Spipo5G0002100, Spipo5G0003500, Spipo5G0004800, Spipo5G0011400, Spipo5G0018900, Spipo5G0019500, Spipo5G0032200, Spipo5G0037000, Spipo5G0047100, Spipo5G0055600, Spipo5G0063100, Spipo5G0066900, Spipo5G0075500,
Spipo5G0076300, Spipo6G0004500, Spipo6G0020500, Spipo6G0029200, Spipo6G0038100, Spipo6G0054900, Spipo6G0061300, Spipo7G0005400, Spipo7G0007000, Spipo7G0018800, Spipo7G0021200, Spipo7G0025900, Spipo7G0039400, Spipo7G0042900, Spipo7G0043000, Spipo7G0050200, Spipo7G0050400, Spipo7G0054300, Spipo7G0065700, Spipo8G0000800, Spipo8G0007100, Spipo8G0026600, Spipo8G0026700, Spipo8G0062800, Spipo8G0062900,
Spipo9G0008600, Spipo9G0012000, Spipo9G0027100, Spipo9G0066900
